A KEGG organism pathway
Organism: Acetivibrio clariflavus (Prokaryotes > Bacteria > Clostridia > Acetivibrio)
The steps and any description are KEGG's general ones. This genome's genes are matched to them by orthology.

## Reactions
- Phosphatidate => CDP-diacylglycerol. CTP + Phosphatidate <=> Diphosphate + CDP-diacylglycerol (R01799, EC 2.7.7.41). Catalysed by phosphatidate cytidylyltransferase: Clocl_2461.
- Phosphatidylcholine => Choline phosphate + 1,2-Diacyl-sn-glycerol. Phosphatidylcholine + H2O <=> 1,2-Diacyl-sn-glycerol + Choline phosphate (R01312, EC 3.1.4.3). Catalysed by phospholipase C: Clocl_2848.
- sn-Glycero-3-phosphocholine => sn-Glycerol 3-phosphate + Choline. sn-Glycero-3-phosphocholine + H2O <=> Choline + sn-Glycerol 3-phosphate (R01030, EC 3.1.4.46). Catalysed by glycerophosphoryl diester phosphodiesterase: Clocl_2100.
- sn-Glycerol 3-phosphate <=> Glycerone phosphate. sn-Glycerol 3-phosphate + NAD+ <=> Glycerone phosphate + NADH + H+ (R00842, EC 1.1.1.94). Catalysed by glycerol-3-phosphate dehydrogenase (NAD(P)+): Clocl_2517.
- 1-Acyl-sn-glycerol 3-phosphate => Phosphatidate. Phosphatidate + CoA <=> 1-Acyl-sn-glycerol 3-phosphate + Acyl-CoA (R02241, EC 2.3.1.51). Catalysed by 1-acyl-sn-glycerol-3-phosphate acyltransferase: Clocl_1846.
- Glycerone phosphate => sn-Glycerol 1-phosphate. sn-Glycerol 1-phosphate + NAD+ <=> Glycerone phosphate + NADH + H+ (R05679, EC 1.1.1.261). Catalysed by glycerol-1-phosphate dehydrogenase [NAD(P)+]: Clocl_0519.
- Glycerone phosphate => sn-Glycerol 1-phosphate. sn-Glycerol 1-phosphate + NADP+ <=> Glycerone phosphate + NADPH + H+ (R05680, EC 1.1.1.261). Catalysed by glycerol-1-phosphate dehydrogenase [NAD(P)+]: Clocl_0519.
- sn-Glycerol 3-phosphate <=> Glycerone phosphate. sn-Glycerol 3-phosphate + NADP+ <=> Glycerone phosphate + NADPH + H+ (R00844, EC 1.1.1.94). Catalysed by glycerol-3-phosphate dehydrogenase (NAD(P)+): Clocl_2517.
- sn-Glycerol 3-phosphate <=> Glycerone phosphate. sn-Glycerol 3-phosphate + FAD <=> Glycerone phosphate + FADH2 (R00848, EC 1.1.5.3). Catalysed by glycerol-3-phosphate dehydrogenase: Clocl_3405.
- sn-Glycerol 3-phosphate => 1-Acyl-sn-glycerol 3-phosphate. Acyl phosphate + sn-Glycerol 3-phosphate <=> 1-Acyl-sn-glycerol 3-phosphate + Orthophosphate (R12241, EC 2.3.1.275). Catalysed by acyl phosphate:glycerol-3-phosphate acyltransferase: Clocl_2518.
- Phosphatidylethanolamine => Ethanolamine phosphate + 1,2-Diacyl-sn-glycerol. Phosphatidylethanolamine + H2O <=> 1,2-Diacyl-sn-glycerol + Ethanolamine phosphate (R02052, EC 3.1.4.3). Catalysed by phospholipase C: Clocl_2848.
- sn-Glycero-3-phosphoethanolamine => Ethanolamine + sn-Glycerol 3-phosphate. sn-Glycero-3-phosphoethanolamine + H2O <=> Ethanolamine + sn-Glycerol 3-phosphate (R01470, EC 3.1.4.46). Catalysed by glycerophosphoryl diester phosphodiesterase: Clocl_2100.
- CDP-diacylglycerol => Phosphatidylglycerophosphate. CDP-diacylglycerol + sn-Glycerol 3-phosphate <=> CMP + Phosphatidylglycerophosphate (R01801, EC 2.7.8.5). Catalysed by CDP-diacylglycerol---glycerol-3-phosphate 3-phosphatidyltransferase: Clocl_2383.
- Phosphatidylglycerophosphate => Phosphatidylglycerol. Phosphatidylglycerophosphate + H2O <=> Phosphatidylglycerol + Orthophosphate (R02029, EC 3.1.3.27). Catalysed by phosphatidylglycerophosphatase: Clocl_1355.
- Phosphatidylglycerol => 1,2-Diacyl-sn-glycerol + 1,2-Diacyl-sn-glycerol. Phosphatidylglycerol + H2O <=> 1,2-Diacyl-sn-glycerol + sn-Glycerol 3-phosphate (R02027, EC 3.1.4.3). Catalysed by phospholipase C: Clocl_2848.
- CDP-diacylglycerol + Phosphatidylglycerol => Cardiolipin. Phosphatidylglycerol + CDP-diacylglycerol <=> Cardiolipin + CMP (R02030, EC 2.7.8.41). Catalysed by cardiolipin synthase (CMP-forming): Clocl_2227.
- Phosphatidylglycerol => Cardiolipin. 2 Phosphatidylglycerol <=> Cardiolipin + Glycerol (R07390, EC 2.7.8.-). Catalysed by cardiolipin synthase A/B: Clocl_2218.

The pathway described above: Glycerophospholipid metabolism - Acetivibrio clariflavus
KEGG pathway ccl00564
Class: Metabolism > Lipid metabolism
